Pyruvate fermentation to lactate in Chionoecetes opilio

Class: Fermentation. Proteins placed by automatic annotation (unreviewed entries).

Sub-pathway: (S)-lactate from pyruvate
Step 1 of 1: L-lactate dehydrogenase (EC 1.1.1.27). Genes: ImpL3 (GWK47_046121, A0A8J4YE84)
  (S)-lactate + NAD(+) = pyruvate + NADH + H(+) [RHEA:23444]
